Nucleotides and nucleic acids in Weissella jogaejeotgali FOL01
Subsystem of EMBL GEMs Weissella jogaejeotgali FOL01, a genome-scale metabolic model of Weissella jogaejeotgali FOL01. It holds 8 reactions and 6 genes.
The model file names no subsystems; reactions are grouped by the subsystem or pathway that their identifiers have in BiGG, VMH, KEGG or MetaCyc, so a group may be only a fragment of its pathway.

1. Deoxycytidine kinase, EC 2.7.1.145, 2.7.1.213, 2.7.1.74
   ATP + Deoxycytidine => ADP + DCMP + H+  (cytosol)
   Genes: WP_075269973.1

2. NAD kinase  GTP, EC 2.7.1.23
   GTP + NAD+ => GDP + H+ + NADP+  (cytosol)
   Genes: WP_075269859.1

3. NAD kinase  dATP, EC 2.7.1.23
   DATP + NAD+ => DADP + H+ + NADP+  (cytosol)
   Genes: WP_075269859.1

4. NAD kinase  dGTP, EC 2.7.1.23
   DGTP + NAD+ => DGDP + H+ + NADP+  (cytosol)
   Genes: WP_075269859.1

5. NAD kinase  dCTP, EC 2.7.1.23
   DCTP + NAD+ => DCDP + H+ + NADP+  (cytosol)
   Genes: WP_075269859.1

6. NAD kinase  dTTP, EC 2.7.1.23
   DTTP + NAD+ => DTDP + H+ + NADP+  (cytosol)
   Genes: WP_075269859.1

7. Phosphoribosylformylglycinamidine synthase, EC 6.3.5.3
   ATP + N2-Formyl-N1-(5-phospho-D-ribosyl)glycinamide + L-Glutamine + H2O => ADP + 2-(Formamido)-N1-(5-phospho-D-ribosyl)acetamidine + L-Glutamate + 2 H+ + Phosphate  (cytosol)
   Genes: WP_075268987.1 and WP_075268988.1 and WP_075268989.1

8. Phosphoribosylaminoimidazole synthetase, EC 6.3.3.1
   ATP + 2-(Formamido)-N1-(5-phospho-D-ribosyl)acetamidine => ADP + 5-amino-1-(5-phospho-D-ribosyl)imidazole + H+ + Phosphate  (cytosol)
   Genes: WP_075268990.1